FAD biosynthesis in Dyella solisilvae

Class: Cofactor biosynthesis. Proteins placed by automatic annotation (unreviewed entries).

Sub-pathway: FAD from FMN
Step 1 of 1: FAD synthase (EC 2.7.7.2); riboflavin kinase (EC 2.7.1.26). Genes: DVT68_02685 (A0A370KEU1)
  FMN + ATP + H(+) = FAD + diphosphate [RHEA:17237]
  riboflavin + ATP = FMN + ADP + H(+) [RHEA:14357]
